# Purine metabolism - Pseudoduganella chitinolytica
KEGG pathway tct00230
Organism: Pseudoduganella chitinolytica (Prokaryotes > Bacteria > Betaproteobacteria > Pseudoduganella)
Derived from the reference map by orthology, which does not show that the pathway is active here.
Class: Metabolism > Nucleotide metabolism

## De novo purine biosynthesis, PRPP + glutamine => IMP (module M00048, complete in this genome)
(1) 5-Phospho-alpha-D-ribose 1-diphosphate + L-Glutamine => 5-Phosphoribosylamine. 5-Phosphoribosylamine + Diphosphate + L-Glutamate <=> L-Glutamine + 5-Phospho-alpha-D-ribose 1-diphosphate + H2O (R01072, EC 2.4.2.14). Catalysed by amidophosphoribosyltransferase: purF (PX653_00985).
(2) 5-Phosphoribosylamine => 5'-Phosphoribosylglycinamide. ATP + 5-Phosphoribosylamine + Glycine <=> ADP + Orthophosphate + 5'-Phosphoribosylglycinamide (R04144, EC 6.3.4.13). Catalysed by phosphoribosylamine---glycine ligase: purD (PX653_26885).
(3) 5'-Phosphoribosylglycinamide => 5'-Phosphoribosyl-N-formylglycinamide. 10-Formyltetrahydrofolate + 5'-Phosphoribosylglycinamide <=> Tetrahydrofolate + 5'-Phosphoribosyl-N-formylglycinamide (R04325, EC 2.1.2.2). Catalysed by phosphoribosylglycinamide formyltransferase 1: purN (PX653_27595).
(4) 5'-Phosphoribosyl-N-formylglycinamide => 2-(Formamido)-N1-(5'-phosphoribosyl)acetamidine. ATP + 5'-Phosphoribosyl-N-formylglycinamide + L-Glutamine + H2O <=> ADP + Orthophosphate + 2-(Formamido)-N1-(5'-phosphoribosyl)acetamidine + L-Glutamate (R04463, EC 6.3.5.3). Catalysed by phosphoribosylformylglycinamidine synthase: purL (PX653_06935).
(5) 2-(Formamido)-N1-(5'-phosphoribosyl)acetamidine => Aminoimidazole ribotide. ATP + 2-(Formamido)-N1-(5'-phosphoribosyl)acetamidine <=> ADP + Orthophosphate + Aminoimidazole ribotide (R04208, EC 6.3.3.1). Catalysed by phosphoribosylformylglycinamidine cyclo-ligase: purM (PX653_18705).
(6) Aminoimidazole ribotide => 5-Carboxyamino-1-(5-phospho-D-ribosyl)imidazole. ATP + Aminoimidazole ribotide + HCO3- <=> ADP + Orthophosphate + 5-Carboxyamino-1-(5-phospho-D-ribosyl)imidazole (R07404, EC 6.3.4.18). Catalysed by 5-(carboxyamino)imidazole ribonucleotide synthase: PX653_18410.
(7) 5-Carboxyamino-1-(5-phospho-D-ribosyl)imidazole <=> 1-(5-Phospho-D-ribosyl)-5-amino-4-imidazolecarboxylate (R07405, EC 5.4.99.18). Catalysed by 5-(carboxyamino)imidazole ribonucleotide mutase: purE (PX653_18415).
(8) 1-(5-Phospho-D-ribosyl)-5-amino-4-imidazolecarboxylate <=> 1-(5'-Phosphoribosyl)-5-amino-4-(N-succinocarboxamide)-imidazole. ATP + 1-(5-Phospho-D-ribosyl)-5-amino-4-imidazolecarboxylate + L-Aspartate <=> ADP + Orthophosphate + 1-(5'-Phosphoribosyl)-5-amino-4-(N-succinocarboxamide)-imidazole (R04591, EC 6.3.2.6). Catalysed by phosphoribosylaminoimidazole-succinocarboxamide synthase: PX653_18420.
(9) 1-(5'-Phosphoribosyl)-5-amino-4-(N-succinocarboxamide)-imidazole <=> 1-(5'-Phosphoribosyl)-5-amino-4-imidazolecarboxamide. 1-(5'-Phosphoribosyl)-5-amino-4-(N-succinocarboxamide)-imidazole <=> Fumarate + 1-(5'-Phosphoribosyl)-5-amino-4-imidazolecarboxamide (R04559, EC 4.3.2.2). Catalysed by adenylosuccinate lyase: purB (PX653_19730).
(10) 1-(5'-Phosphoribosyl)-5-amino-4-imidazolecarboxamide => 1-(5'-Phosphoribosyl)-5-formamido-4-imidazolecarboxamide. 10-Formyltetrahydrofolate + 1-(5'-Phosphoribosyl)-5-amino-4-imidazolecarboxamide <=> Tetrahydrofolate + 1-(5'-Phosphoribosyl)-5-formamido-4-imidazolecarboxamide (R04560, EC 2.1.2.3). Catalysed by phosphoribosylaminoimidazolecarboxamide formyltransferase / IMP cyclohydrolase: purH (PX653_16470).
(11) 1-(5'-Phosphoribosyl)-5-formamido-4-imidazolecarboxamide <=> IMP. IMP + H2O <=> 1-(5'-Phosphoribosyl)-5-formamido-4-imidazolecarboxamide (R01127, EC 3.5.4.10). Catalysed by phosphoribosylaminoimidazolecarboxamide formyltransferase / IMP cyclohydrolase: purH.

## Adenine ribonucleotide degradation, AMP => Urate (module M00958, complete in this genome)
(1) AMP => IMP. Reaction R00181. No gene is listed for this step.
(2) IMP => Inosine. IMP + H2O <=> Inosine + Orthophosphate (R01126, EC 3.1.3.5). Catalysed by 5'-nucleotidase: PX653_15550; 5'/3'-nucleotidase: surE (PX653_01560).
(3) From the substrate of step 1: AMP => Adenosine. AMP + H2O <=> Adenosine + Orthophosphate (R00183, EC 3.1.3.5). Catalysed by 5'-nucleotidase: PX653_15550; 5'/3'-nucleotidase: surE.
(4) Adenosine => Inosine. Adenosine + H2O <=> Inosine + Ammonia (R01560, EC 3.5.4.4). Catalysed by adenosine deaminase: PX653_15560; purine-nucleoside/S-methyl-5'-thioadenosine phosphorylase / adenosine deaminase: pgeF (PX653_08370).
(5) Inosine <=> Hypoxanthine. Inosine + Orthophosphate <=> Hypoxanthine + alpha-D-Ribose 1-phosphate (R01863, EC 2.4.2.1). Catalysed by purine-nucleoside phosphorylase: xapA (PX653_15460); purine-nucleoside/S-methyl-5'-thioadenosine phosphorylase / adenosine deaminase: pgeF.
(6) Hypoxanthine => Xanthine. Hypoxanthine + NAD+ + H2O <=> Xanthine + NADH + H+ (R01768, EC 1.17.1.4). Catalysed by xanthine dehydrogenase YagR molybdenum-binding subunit: PX653_08750, PX653_26510, PX653_26565; xanthine dehydrogenase YagS FAD-binding subunit: PX653_08755, PX653_26505, PX653_26570; xanthine dehydrogenase small subunit: xdhA (PX653_15580); xanthine dehydrogenase large subunit: xdhB (PX653_15575); xanthine dehydrogenase YagT iron-sulfur-binding subunit: PX653_08760, paoA (PX653_26500), PX653_26575.
(7) Xanthine => Urate. Xanthine + NAD+ + H2O <=> Urate + NADH + H+ (R02103, EC 1.17.1.4). Catalysed by xanthine dehydrogenase YagR molybdenum-binding subunit: PX653_08750, PX653_26510, PX653_26565; xanthine dehydrogenase YagS FAD-binding subunit: PX653_08755, PX653_26505, PX653_26570; xanthine dehydrogenase small subunit: xdhA; xanthine dehydrogenase large subunit: xdhB; xanthine dehydrogenase YagT iron-sulfur-binding subunit: PX653_08760, paoA, PX653_26575.

## Guanine ribonucleotide biosynthesis, IMP => GDP,GTP (module M00050, complete in this genome)
(1) IMP => Xanthosine 5'-phosphate. IMP + NAD+ + H2O <=> Xanthosine 5'-phosphate + NADH + H+ (R01130, EC 1.1.1.205). Catalysed by IMP dehydrogenase: guaB (PX653_05520).
(2) Xanthosine 5'-phosphate => GMP. ATP + Xanthosine 5'-phosphate + Ammonia <=> AMP + Diphosphate + GMP (R01230, EC 6.3.5.2). Catalysed by GMP synthase (glutamine-hydrolysing): guaA (PX653_05525). Alternatively: ATP + Xanthosine 5'-phosphate + L-Glutamine + H2O <=> AMP + Diphosphate + GMP + L-Glutamate (R01231, EC 6.3.5.2). Catalysed by GMP synthase (glutamine-hydrolysing): guaA.
(3) GMP <=> GDP. ATP + GMP <=> ADP + GDP (R00332, EC 2.7.4.8). Catalysed by guanylate kinase: gmk (PX653_00155).
(4) GDP <=> GTP. ATP + GDP <=> ADP + GTP (R00330, EC 2.7.4.6). Catalysed by nucleoside-diphosphate kinase: ndk (PX653_01610).

## Adenine ribonucleotide biosynthesis, IMP => ADP,ATP (module M00049, complete in this genome)
(1) IMP => N6-(1,2-Dicarboxyethyl)-AMP. GTP + IMP + L-Aspartate <=> GDP + Orthophosphate + N6-(1,2-Dicarboxyethyl)-AMP (R01135, EC 6.3.4.4). Catalysed by adenylosuccinate synthase: PX653_01680.
(2) N6-(1,2-Dicarboxyethyl)-AMP => AMP. N6-(1,2-Dicarboxyethyl)-AMP <=> Fumarate + AMP (R01083, EC 4.3.2.2). Catalysed by adenylosuccinate lyase: purB.
(3) AMP <=> ADP. ATP + AMP <=> 2 ADP (R00127, EC 2.7.4.3). Catalysed by adenylate kinase: adk (PX653_13440).
(4) ADP <=> ATP. ATP + NDP <=> ADP + Nucleoside triphosphate (R00331, EC 2.7.4.6). Catalysed by nucleoside-diphosphate kinase: ndk.

## Deoxyribonucleotide biosynthesis, ADP/GDP/CDP/UDP => dATP/dGTP/dCTP/dUTP (module M00053, complete in this genome)
(1) ADP => dADP. dADP + Thioredoxin disulfide + H2O <=> Thioredoxin + ADP (R02017, EC 1.17.4.1). Catalysed by ribonucleoside-diphosphate reductase alpha chain: PX653_17380; ribonucleoside-diphosphate reductase beta chain: PX653_17340, PX653_17375.
(2) dADP <=> dATP. ATP + dADP <=> ADP + dATP (R01137, EC 2.7.4.6). Catalysed by nucleoside-diphosphate kinase: ndk.
(3) New starting compound: GDP => dGDP. dGDP + Thioredoxin disulfide + H2O <=> GDP + Thioredoxin (R02019, EC 1.17.4.1). Catalysed by ribonucleoside-diphosphate reductase alpha chain: PX653_17380; ribonucleoside-diphosphate reductase beta chain: PX653_17340, PX653_17375.
(4) dGDP <=> dGTP. ATP + dGDP <=> ADP + dGTP (R01857, EC 2.7.4.6). Catalysed by nucleoside-diphosphate kinase: ndk.
(5) New starting compound: CDP => dCDP. dCDP + Thioredoxin disulfide + H2O <=> Thioredoxin + CDP (R02024, EC 1.17.4.1). Catalysed by ribonucleoside-diphosphate reductase alpha chain: PX653_17380; ribonucleoside-diphosphate reductase beta chain: PX653_17340, PX653_17375.
(6) dCDP => dCTP. ATP + dCDP <=> ADP + dCTP (R02326, EC 2.7.4.6). Catalysed by nucleoside-diphosphate kinase: ndk.
(7) New starting compound: UDP => dUDP. dUDP + Thioredoxin disulfide + H2O <=> Thioredoxin + UDP (R02018, EC 1.17.4.1). Catalysed by ribonucleoside-diphosphate reductase alpha chain: PX653_17380; ribonucleoside-diphosphate reductase beta chain: PX653_17340, PX653_17375.
(8) dUDP => dUTP. ATP + dUDP <=> ADP + dUTP (R02331, EC 2.7.4.6). Catalysed by nucleoside-diphosphate kinase: ndk.

## Guanine ribonucleotide degradation, GMP => Urate (module M00959, complete in this genome)
(1) GMP => Guanosine. GMP + H2O <=> Guanosine + Orthophosphate (R01227, EC 3.1.3.5). Catalysed by 5'-nucleotidase: PX653_15550; 5'/3'-nucleotidase: surE.
(2) Guanosine <=> Guanine. Guanosine + Orthophosphate <=> Guanine + alpha-D-Ribose 1-phosphate (R02147, EC 2.4.2.1). Catalysed by purine-nucleoside phosphorylase: xapA; purine-nucleoside/S-methyl-5'-thioadenosine phosphorylase / adenosine deaminase: pgeF.
(3) Guanine => Xanthine. Guanine + H2O <=> Xanthine + Ammonia (R01676, EC 3.5.4.3). Catalysed by guanine deaminase: guaD (PX653_15565).
(4) Xanthine => Urate. Reaction R02103 (PX653_08750, PX653_26510, PX653_26565, PX653_08755, PX653_26505, PX653_26570, xdhA, xdhB, PX653_08760, paoA, PX653_26575), as in step 7 of module M00958.

## Further reactions
* 5-Hydroxyisourate => 5-Hydroxy-2-oxo-4-ureido-2,5-dihydro-1H-imidazole-5-carboxylate. 5-Hydroxyisourate + H2O <=> 5-Hydroxy-2-oxo-4-ureido-2,5-dihydro-1H-imidazole-5-carboxylate (R06601, EC 3.5.2.17). Catalysed by 5-hydroxyisourate hydrolase: uraH (PX653_06100), uraH (PX653_15600).
* (S)-Allantoin <=> Allantoate. (S)-Allantoin + H2O <=> Allantoate (R02425, EC 3.5.2.5). Catalysed by allantoinase: puuE (PX653_15590).
* D-Ribose 5-phosphate => 5-Phospho-alpha-D-ribose 1-diphosphate. ATP + D-Ribose 5-phosphate <=> AMP + 5-Phospho-alpha-D-ribose 1-diphosphate (R01049, EC 2.7.6.1). Catalysed by ribose-phosphate pyrophosphokinase: PX653_24565.
* AMP => Adenine. AMP + H2O <=> Adenine + D-Ribose 5-phosphate (R00182, EC 3.2.2.4). Catalysed by pyrimidine/purine-5'-nucleotide nucleosidase: ppnN (PX653_08255).
* Adenine => Hypoxanthine. Adenine + H2O <=> Hypoxanthine + Ammonia (R01244, EC 3.5.4.2). Catalysed by adenine deaminase: PX653_27885.
* Hypoxanthine => IMP. IMP + Diphosphate <=> Hypoxanthine + 5-Phospho-alpha-D-ribose 1-diphosphate (R01132, EC 2.4.2.8). Catalysed by hypoxanthine phosphoribosyltransferase: PX653_21020.
* Adenine <=> Deoxyadenosine. Deoxyadenosine + Orthophosphate <=> Adenine + 2-Deoxy-D-ribose 1-phosphate (R02557, EC 2.4.2.1). Catalysed by purine-nucleoside phosphorylase: xapA.
* dAMP <=> dADP. ATP + dAMP <=> ADP + dADP (R01547, EC 2.7.4.3). Catalysed by adenylate kinase: adk.
* dAMP <=> Deoxyadenosine. dAMP + H2O <=> Deoxyadenosine + Orthophosphate (R02088, EC 3.1.3.5, 3.1.3.89). Catalysed by 5'-nucleotidase: PX653_15550; 5'/3'-nucleotidase: surE; 5'-nucleotidase: PX653_04300.
* Deoxyadenosine => Deoxyinosine. Deoxyadenosine + H2O <=> Deoxyinosine + Ammonia (R02556, EC 3.5.4.4). Catalysed by adenosine deaminase: PX653_15560.
* Deoxyinosine <=> Hypoxanthine. Deoxyinosine + Orthophosphate <=> Hypoxanthine + 2-Deoxy-D-ribose 1-phosphate (R02748, EC 2.4.2.1). Catalysed by purine-nucleoside phosphorylase: xapA.
* Adenosine <=> AMP. ATP + Adenosine <=> ADP + AMP (R00185, EC 2.7.1.20). Catalysed by adenosine kinase: PX653_17295.
* Adenosine <=> Adenine. Adenosine + Orthophosphate <=> Adenine + alpha-D-Ribose 1-phosphate (R01561, EC 2.4.2.1). Catalysed by purine-nucleoside phosphorylase: xapA; purine-nucleoside/S-methyl-5'-thioadenosine phosphorylase / adenosine deaminase: pgeF.
* Xanthine => Xanthosine 5'-phosphate. Xanthosine 5'-phosphate + Diphosphate <=> Xanthine + 5-Phospho-alpha-D-ribose 1-diphosphate (R02142, EC 2.4.2.8). Catalysed by hypoxanthine phosphoribosyltransferase: PX653_21020.
* Xanthosine 5'-phosphate => Xanthosine. Xanthosine 5'-phosphate + H2O <=> Xanthosine + Orthophosphate (R02719, EC 3.1.3.5). Catalysed by 5'-nucleotidase: PX653_15550; 5'/3'-nucleotidase: surE.
* Xanthosine <=> Xanthine. Xanthosine + Orthophosphate <=> Xanthine + alpha-D-Ribose 1-phosphate (R02297, EC 2.4.2.1). Catalysed by purine-nucleoside phosphorylase: xapA.
* Urea => HCO3- + Ammonia. Urea + 2 H2O <=> HCO3- + 2 Ammonia (R13420, EC 3.5.1.5). Catalysed by urease subunit alpha: ureC (PX653_09810); urease subunit beta: PX653_09815; urease subunit gamma: PX653_09820.
* P1,P4-Bis(5'-adenosyl)tetraphosphate => ADP. P1,P4-Bis(5'-adenosyl)tetraphosphate + H2O <=> 2 ADP (R00125, EC 3.6.1.41). Catalysed by bis(5'-nucleosyl)-tetraphosphatase (symmetrical): PX653_17130.
* ATP => 3',5'-Cyclic AMP. ATP <=> 3',5'-Cyclic AMP + Diphosphate (R00089, EC 4.6.1.1). Catalysed by adenylate cyclase: PX653_01085, PX653_26670.
* Guanine => GMP. GMP + Diphosphate <=> Guanine + 5-Phospho-alpha-D-ribose 1-diphosphate (R01229, EC 2.4.2.8). Catalysed by hypoxanthine phosphoribosyltransferase: PX653_21020.
* dGTP => dGMP. dGTP + H2O <=> dGMP + Diphosphate (R01855, EC 3.6.1.-). Catalysed by XTP/dITP diphosphohydrolase: rdgB (PX653_00180).
* dGMP <=> Deoxyguanosine. dGMP + H2O <=> Deoxyguanosine + Orthophosphate (R01968, EC 3.1.3.5, 3.1.3.89). Catalysed by 5'-nucleotidase: PX653_15550; 5'/3'-nucleotidase: surE; 5'-nucleotidase: PX653_04300.
* dGMP <=> dGDP. ATP + dGMP <=> ADP + dGDP (R02090, EC 2.7.4.8). Catalysed by guanylate kinase: gmk.
* N6-Succino-2-amino-2'-deoxyadenylate => dZMP. N6-Succino-2-amino-2'-deoxyadenylate <=> dZMP + Fumarate (R12851, EC 4.3.2.2). Catalysed by adenylosuccinate lyase: purB.
* dZMP => dZDP. dZMP + ATP <=> dZDP + ADP (R12852, EC 2.7.4.8). Catalysed by guanylate kinase: gmk.
* dZDP => dZTP. dZDP + ATP <=> dZTP + ADP (R12853, EC 2.7.4.6). Catalysed by nucleoside-diphosphate kinase: ndk.
* Deoxyguanosine <=> Guanine. Deoxyguanosine + Orthophosphate <=> Guanine + 2-Deoxy-D-ribose 1-phosphate (R01969, EC 2.4.2.1). Catalysed by purine-nucleoside phosphorylase: xapA.
* dGTP => Deoxyguanosine. dGTP + H2O <=> Deoxyguanosine + Triphosphate (R01856, EC 3.1.5.1). Catalysed by dGTPase: PX653_24520.
* GTP => Guanosine 3'-diphosphate 5'-triphosphate. ATP + GTP <=> AMP + Guanosine 3'-diphosphate 5'-triphosphate (R00429, EC 2.7.6.5). Catalysed by GTP pyrophosphokinase: PX653_04855; GTP diphosphokinase / guanosine-3',5'-bis(diphosphate) 3'-diphosphatase: PX653_00145.
* Guanosine 3'-diphosphate 5'-triphosphate <=> Guanosine 3',5'-bis(diphosphate). Guanosine 3'-diphosphate 5'-triphosphate + H2O <=> Guanosine 3',5'-bis(diphosphate) + Orthophosphate (R03409, EC 3.6.1.11, 3.6.1.40). Catalysed by exopolyphosphatase / guanosine-5'-triphosphate,3'-diphosphate pyrophosphatase: PX653_11195.
* Guanosine 3',5'-bis(diphosphate) <=> GDP. Guanosine 3',5'-bis(diphosphate) + H2O <=> GDP + Diphosphate (R00336, EC 3.1.7.2). Catalysed by GTP diphosphokinase / guanosine-3',5'-bis(diphosphate) 3'-diphosphatase: PX653_00145.
* GTP => 3',5'-Cyclic GMP. GTP <=> 3',5'-Cyclic GMP + Diphosphate (R00434, EC 4.6.1.1). Catalysed by adenylate cyclase: PX653_01085, PX653_26670.
* IDP <=> ITP. ATP + IDP <=> ADP + ITP (R00722, EC 2.7.4.6). Catalysed by nucleoside-diphosphate kinase: ndk.
* ITP => IMP. ITP + H2O <=> IMP + Diphosphate (R00720, EC 3.6.1.66). Catalysed by XTP/dITP diphosphohydrolase: rdgB.
* ADP-ribose => D-Ribose 5-phosphate. ADP-ribose + H2O <=> AMP + D-Ribose 5-phosphate (R01054, EC 3.6.1.13, 3.6.1.-). Catalysed by ADP-ribose diphosphatase: PX653_02355.
* alpha-D-Ribose 1-phosphate <=> D-Ribose 5-phosphate (R01057, EC 5.4.2.2, 5.4.2.7). Catalysed by phosphoglucomutase: PX653_27220; phosphopentomutase: PX653_15455; phosphomannomutase / phosphoglucomutase: PX653_17095.
* XTP => Xanthosine 5'-phosphate. XTP + H2O <=> Xanthosine 5'-phosphate + Diphosphate (R02720, EC 3.6.1.66). Catalysed by XTP/dITP diphosphohydrolase: rdgB.
* dIDP <=> dITP. ATP + dIDP <=> ADP + dITP (R03530, EC 2.7.4.6). Catalysed by nucleoside-diphosphate kinase: ndk.
* dITP => 2'-Deoxyinosine 5'-phosphate. dITP + H2O <=> 2'-Deoxyinosine 5'-phosphate + Diphosphate (R03531, EC 3.6.1.66). Catalysed by XTP/dITP diphosphohydrolase: rdgB.
* 2',3'-Cyclic AMP => 3'-AMP. 2',3'-Cyclic AMP + H2O <=> 3'-AMP (R03537, EC 3.1.4.16). Catalysed by 2',3'-cyclic-nucleotide 2'-phosphodiesterase / 3'-nucleotidase: PX653_00490, PX653_08215.
* 3'-AMP => Adenosine. 3'-AMP + H2O <=> Adenosine + Orthophosphate (R01562, EC 3.1.3.6). Catalysed by 2',3'-cyclic-nucleotide 2'-phosphodiesterase / 3'-nucleotidase: PX653_00490, PX653_08215; 5'/3'-nucleotidase: surE.
* 2',3'-Cyclic GMP => Guanosine 3'-phosphate. 2',3'-Cyclic GMP + H2O <=> Guanosine 3'-phosphate (R05135, EC 3.1.4.16). Catalysed by 2',3'-cyclic-nucleotide 2'-phosphodiesterase / 3'-nucleotidase: PX653_00490, PX653_08215.
* Guanosine 3'-phosphate => Guanosine. Guanosine 3'-phosphate + H2O <=> Guanosine + Orthophosphate (R02148, EC 3.1.3.6). Catalysed by 2',3'-cyclic-nucleotide 2'-phosphodiesterase / 3'-nucleotidase: PX653_00490, PX653_08215; 5'/3'-nucleotidase: surE.
* Sulfate => Adenylyl sulfate. ATP + Sulfate <=> Diphosphate + Adenylyl sulfate (R00529, EC 2.7.7.4). Catalysed by sulfate adenylyltransferase subunit 1: PX653_12900; sulfate adenylyltransferase subunit 2: cysD (PX653_12895).

## Modules complete in this genome
* De novo purine biosynthesis, PRPP + glutamine => IMP (M00048)
* Adenine ribonucleotide biosynthesis, IMP => ADP,ATP (M00049)
* Guanine ribonucleotide biosynthesis, IMP => GDP,GTP (M00050)
* Deoxyribonucleotide biosynthesis, ADP/GDP/CDP/UDP => dATP/dGTP/dCTP/dUTP (M00053)
* PRPP biosynthesis, ribose-5P => PRPP (M00005)
* Guanine ribonucleotide degradation, GMP => Urate (M00959)
* Adenine ribonucleotide degradation, AMP => Urate (M00958)
